MapMan bin: Photosynthesis > photophosphorylation > chlororespiration > NADH dehydrogenase-like (NDH) complex > assembly and maintenance > Cpn60 chaperonin heterodimer > subunit beta
Species: Utricularia gibba
Database: MapMan bin assignment (PLAZA 5.0)
Identifier: 1.1.8.1.6.2.2
Parent bin: Photosynthesis > photophosphorylation > chlororespiration > NADH dehydrogenase-like (NDH) complex > assembly and maintenance > Cpn60 chaperonin heterodimer

Genes assigned to this bin (1):
- unitig_62.g23535
